Organism: Mus musculus (translated from human by orthology)

Regulation collected from pathway and interaction resources:
1. Epx (Eosinophil peroxidase) activates [this gene product] [SIGNOR; PMID 18694936]
2. Spi1 (Transcription factor PU.1) acts on [this gene product] [SPIKE; PMID 9490699]
3. Signalling regulators without a cited paper, each activates [this gene product]: Ccl11, Ccl7, Il5 [Wang]
4. Gata1 (Erythroid transcription factor) induces transcription of [this gene product] [HTRI, HTRIdb, DoRothEA confidence D; PMID 19279013]
5. Gata2 (Endothelial transcription factor GATA-2) induces transcription of [this gene product] [HTRI, HTRIdb, Pavlidis2021, DoRothEA confidence D; PMID 19279013]
6. Hnf4a (Hepatocyte nuclear factor 4-alpha) induces transcription of [this gene product] [DoRothEA-A, ExTRI, HTRI, HTRIdb, NTNU.Curated, PAZAR, TRRUST, DoRothEA confidence A; PMID 19115260]
7. Spi1 (Transcription factor PU.1) induces transcription of [this gene product] [ARACNe-GTEx, DoRothEA-A, ExTRI, HTRI, HTRIdb, PAZAR, RegNetwork, TRED, TRRUST, DoRothEA confidence A; PMID 9490699]
8. Transcription factors without a cited paper, each regulates transcription of [this gene product]: Cebpa [PAZAR, RegNetwork, TRED, DoRothEA confidence A]

Target: Ear6
Identifier: Q923L7